NAD Metabolism in Modestobacter marinus BC501
Subsystem of EMBL GEMs Modestobacter marinus BC501, a genome-scale metabolic model of Modestobacter marinus BC501. It holds 4 reactions and 4 genes.
The model file names no subsystems; reactions are grouped by the subsystem or pathway that their identifiers have in BiGG, VMH, KEGG or MetaCyc, so a group may be only a fragment of its pathway.

1. Nicotinate-mononucleotide adenylyltransferase, EC 6.3.5.1
   ATP + Deamino-NAD+ + L-Glutamine + H2O → AMP + L-Glutamate + H+ + Nicotinamide adenine dinucleotide + Diphosphate  (cytosol)
   Genes: WP_014739695.1 or WP_014739932.1 or WP_014742443.1

2. Nicotinamide ribonucleotide phosphohydrolase, EC 3.1.3.5
   H2O + NMN → Phosphate + N Ribosylnicotinamide C11H15N2O5  (cytosol)
   Genes: WP_041796568.1

3. Nicotinate D-ribonucleotide synthase (ATP), EC 2.7.1.173
   ATP + Nicotinate D-ribonucleoside → ADP + H+ + Nicotinate D-ribonucleotide  (cytosol)
   Genes: WP_041796568.1

4. 5'-nucleotidase, EC 3.1.3.5
   H2O + Nicotinate D-ribonucleotide → Phosphate + Nicotinate D-ribonucleoside  (cytosol)

Genes: WP_014739695.1, WP_014739932.1, WP_014742443.1, WP_041796568.1